3-deoxy-D-manno-octulosonate biosynthesis in Jejuibacter calystegiae

Class: Carbohydrate biosynthesis. Proteins placed by automatic annotation (unreviewed entries).

Sub-pathway: 3-deoxy-D-manno-octulosonate from D-ribulose 5-phosphate
Step 2 of 3: 3-deoxy-8-phosphooctulonate synthase (EC 2.5.1.55). Genes: kdsA (FEM41_19310, A0A4P8YN59)
  D-arabinose 5-phosphate + phosphoenolpyruvate + H2O = 3-deoxy-alpha-D-manno-2-octulosonate-8-phosphate + phosphate [RHEA:14053]
Step 3 of 3: 3-deoxy-manno-octulosonate-8-phosphatase (EC 3.1.3.45). Genes: kdsC (FEM41_02845, A0A4P8YDJ7)
  3-deoxy-alpha-D-manno-2-octulosonate-8-phosphate + H2O = 3-deoxy-alpha-D-manno-oct-2-ulosonate + phosphate [RHEA:11500]
